AMP biosynthesis via de novo pathway in Zhouia amylolytica AD3

Class: Purine metabolism. Proteins placed by automatic annotation (unreviewed entries).

Sub-pathway: AMP from IMP
Step 1 of 2: adenylosuccinate synthase (EC 6.3.4.4). Genes: purA (P278_18110, W2UQ51)
  IMP + L-aspartate + GTP = N(6)-(1,2-dicarboxyethyl)-AMP + GDP + phosphate + 2 H(+) [RHEA:15753]
Step 2 of 2: adenylosuccinate lyase (EC 4.3.2.2). Genes: P278_16580 (W2UR29)
  N(6)-(1,2-dicarboxyethyl)-AMP = fumarate + AMP [RHEA:16853]
  (2S)-2-[5-amino-1-(5-phospho-beta-D-ribosyl)imidazole-4-carboxamido]succinate = 5-amino-1-(5-phospho-beta-D-ribosyl)imidazole-4-carboxamide + fumarate [RHEA:23920]
